L-homocysteine biosynthesis in Upupa epops

Class: Amino-acid biosynthesis. Proteins placed by automatic annotation (unreviewed entries).

Sub-pathway: L-homocysteine from S-adenosyl-L-homocysteine
Step 1 of 1: adenosylhomocysteinase (EC 3.13.2.1). Genes: Ahcya (UPUEPO_R10868, A0A7K6ALU2), Ahcyl2 (UPUEPO_R11087, A0A7K6B9Q3), Ahcyl1 (UPUEPO_R03798, A0A7K6BII3)
  S-adenosyl-L-homocysteine + H2O = L-homocysteine + adenosine [RHEA:21708]
